Guanine degradation in Amniculicola lignicola CBS 123094

Class: Purine metabolism. Proteins placed by automatic annotation (unreviewed entries).

Sub-pathway: xanthine from guanine
Step 1 of 1: guanine deaminase (EC 3.5.4.3). Genes: P154DRAFT_421292 (A0A6A5X121)
  guanine + H2O + H(+) = xanthine + NH4(+) [RHEA:14665]
